One subsystem of KBase model GCF_000754265.1, a genome-scale metabolic model of Candidatus Palibaumannia cicadellinicola: 11 reactions and 7 genes.
The model file names no subsystems; reactions are grouped by the subsystem or pathway that their identifiers have in BiGG, VMH, KEGG or MetaCyc, so a group may be only a fragment of its pathway.

1. CoA:apo-[acyl-carrier-protein] pantetheinephosphotransferase, EC 2.7.8.-, 2.7.8.7
   CoA + apo-ACP ⇌ Adenosine 3-5-bisphosphate + ACP  (cytosol)
   Genes: IM45_RS01585
   KEGG R01625

2. ATP:pantothenate 4'-phosphotransferase, EC 2.7.1.33
   ATP + PAN ⇌ ADP + H+ + 4-phosphopantothenate  (cytosol)
   Genes: IM45_RS02010
   KEGG R03018

3. (R)-4'-Phosphopantothenate:L-cysteine ligase, EC 6.3.2.5
   CTP + L-Cysteine + 4-phosphopantothenate → PPi + CMP + 2 H+ + (R)-4'-Phosphopantothenoyl-L-cysteine  (cytosol)
   Genes: IM45_RS01015
   KEGG R04231

4. N-[(R)-4'-Phosphopantothenoyl]-L-cysteine carboxy-lyase, EC 4.1.1.36
   H+ + (R)-4'-Phosphopantothenoyl-L-cysteine → CO2 + Phosphopantetheine  (cytosol)
   Genes: IM45_RS01015
   KEGG R03269

5. ATP:pantetheine-4'-phosphate adenylyltransferase, EC 2.7.7.3
   ATP + Phosphopantetheine ⇌ PPi + Dephospho-CoA  (cytosol)
   Genes: IM45_RS00980
   KEGG R03035

6. ATP:dephospho-CoA 3'-phosphotransferase, EC 2.7.1.24
   ATP + Dephospho-CoA → ADP + CoA + H+  (cytosol)
   Genes: IM45_RS02830
   KEGG R00130

7. (R)-4'-Phosphopantothenate:L-cysteine ligase, EC 6.3.2.5, 6.3.2.51
   ATP + L-Cysteine + 4-phosphopantothenate → PPi + AMP + 2 H+ + (R)-4'-Phosphopantothenoyl-L-cysteine  (cytosol)
   Genes: IM45_RS01015
   KEGG R04230

8. (R)-Pantoate:NADP+ 2-oxidoreductase, EC 1.1.1.169
   NADP + Pantoate ⇌ NADPH + H+ + 2-Dehydropantoate  (cytosol)
   Genes: IM45_RS01555
   KEGG R02472

9. 5,10-Methylenetetrahydrofolate:3-methyl-2-oxobutanoate hydroxymethyltransferase, EC 2.1.2.11
   H2O + 3-Methyl-2-oxobutanoate + 5-10-Methylenetetrahydrofolate ⇌ Tetrahydrofolate + 2-Dehydropantoate  (cytosol)
   Genes: IM45_RS01315
   KEGG R01226

10. 2,3-Dihydroxy-3-methylbutanoate:NADP+ oxidoreductase (isomerizing), EC 1.1.1.86
   NADPH + H+ + ALCTT → NADP + 2,3-Dihydroxy-isovalerate  (cytosol)
   KEGG R03051

11. 2,3-Dihydroxy-3-methylbutanoate hydro-lyase, EC 4.2.1.9
   2,3-Dihydroxy-isovalerate → H2O + 3-Methyl-2-oxobutanoate  (cytosol)
   KEGG R01209

Subsystem: Pantothenate and CoA biosynthesis